Organism: Mus musculus (translated from human by orthology)
Evidence: text mining, prediction, high-throughput screens or automatic expansion of pathway diagrams; not curated as such by hand

Text-mined or predicted regulation:
Cdk1 (Cyclin-dependent kinase 1) acts on [this gene product] [NetworKIN; PMID 17570479]
Gsk3b (Glycogen synthase kinase-3 beta) acts on [this gene product] [NetworKIN; PMID 17570479]
Mapk9 (Mitogen-activated protein kinase 9) acts on [this gene product] [NetworKIN; PMID 17570479]
Transcription factors without a cited paper, each regulates transcription of [this gene product]: Egr1, Ets1, Fos, Mitf [PAZAR, DoRothEA confidence D]; Max, Myc [ENCODE-proximal]; Stat1, Tp53 [ARACNe-GTEx, PAZAR, DoRothEA confidence D]

Target: Pak1ip1
Identifier: Q9DCE5
Protein name: p21-activated protein kinase-interacting protein 1